Carbohydrates and related molecules in Trabulsiella odontotermitis TbO2 3
Subsystem of EMBL GEMs Trabulsiella odontotermitis TbO2 3, a genome-scale metabolic model of Trabulsiella odontotermitis TbO2 3. It holds 4 reactions and 1 gene.
The model file names no subsystems; reactions are grouped by the subsystem or pathway that their identifiers have in BiGG, VMH, KEGG or MetaCyc, so a group may be only a fragment of its pathway.

1. Beta glucosidase  cellobiose (BG_CELLB), EC 3.2.1.21, 3.2.1.74
   H2O + Cellobiose → 2 D-Glucose  (extracellular space)
   Genes: WP_054180347.1

2. Beta glucosidase  methyl alpha D glucoside (BG_MADG), EC 3.2.1.21
   H2O + Alpha Methyl D glucoside → D-Glucose + Methanol  (extracellular space)
   Genes: WP_054180347.1

3. Beta glucosidase (BG_MBDG), EC 3.2.1.21
   H2O + Beta Methylglucoside → D-Glucose + Methanol  (extracellular space)
   Genes: WP_054180347.1

4. Inositol catabolic reactions  lumped (INSCR)
   ATP + 2-Inosose → ADP + Dihydroxyacetone phosphate + 2 H+ + Malonate semialdehyde  (cytosol)